Disease: congenital disorder of glycosylation type IIe
Species: Mus musculus
Database: Rat Genome Database disease ontology annotations
Description: A congenital disorder of glycosylation type II that has material basis in a mutation of the COG7 gene on chromosome 16p12.2.
Identifier: DOID:0070257
Synonyms: carbohydrate deficient glycoprotein syndrome type IIe; CDG2E; CDG IIE; CDGIIE; CDG syndrome type IIe; COG7-CDG
Parent terms: is a congenital disorder of glycosylation type II; is a autosomal recessive disease
Evidence codes: ISO sequence orthology

Genes annotated directly (2):
- Cep290 (centrosomal protein 290): ISO from ClinVar PMID:16682970
- Cog7 (component of oligomeric golgi complex 7): ISO from CTD; ISO from OMIM; ISO from ClinVar PMID:16199547
